Organism: Leptinotarsa decemlineata. Proteins placed by automatic annotation (unreviewed entries).

Member: 3-hydroxyacyl-[acyl-carrier-protein] dehydratase (EC 4.2.1.59); 3-oxoacyl-[acyl-carrier-protein] reductase (EC 1.1.1.100); beta-ketoacyl-[acyl-carrier-protein] synthase I (EC 2.3.1.41); enoyl-[acyl-carrier-protein] reductase (NADPH, Re-specific) (EC 1.3.1.39); enoyl-[acyl-carrier-protein] reductase (EC 1.3.1.104); oleoyl-[acyl-carrier-protein] hydrolase (EC 3.1.2.14); [acyl-carrier-protein] S-acetyltransferase (EC 2.3.1.38). Genes: FAS (A0A1W5YLL8)
  a (3R)-hydroxyacyl-[ACP] = a (2E)-enoyl-[ACP] + H2O [RHEA:13097]
  (3R)-hydroxydecanoyl-[ACP] = (2E)-decenoyl-[ACP] + H2O [RHEA:41860]
  a (3R)-hydroxyacyl-[ACP] + NADP(+) = a 3-oxoacyl-[ACP] + NADPH + H(+) [RHEA:17397]
  a fatty acyl-[ACP] + malonyl-[ACP] + H(+) = a 3-oxoacyl-[ACP] + holo-[ACP] + CO2 [RHEA:22836]
  dodecanoyl-[ACP] + malonyl-[ACP] + H(+) = 3-oxotetradecanoyl-[ACP] + holo-[ACP] + CO2 [RHEA:41884]
  octanoyl-[ACP] + malonyl-[ACP] + H(+) = 3-oxodecanoyl-[ACP] + holo-[ACP] + CO2 [RHEA:41852]
  hexanoyl-[ACP] + malonyl-[ACP] + H(+) = 3-oxooctanoyl-[ACP] + holo-[ACP] + CO2 [RHEA:41836]
  decanoyl-[ACP] + malonyl-[ACP] + H(+) = 3-oxododecanoyl-[ACP] + holo-[ACP] + CO2 [RHEA:41868]
  tetradecanoyl-[ACP] + malonyl-[ACP] + H(+) = 3-oxohexadecanoyl-[ACP] + holo-[ACP] + CO2 [RHEA:41900]
  butanoyl-[ACP] + malonyl-[ACP] + H(+) = 3-oxohexanoyl-[ACP] + holo-[ACP] + CO2 [RHEA:41820]
  a 2,3-saturated acyl-[ACP] + NADP(+) = a (2E)-enoyl-[ACP] + NADPH + H(+) [RHEA:22564]
  (3R)-hydroxyhexadecanoyl-[ACP] = (2E)-hexadecenoyl-[ACP] + H2O [RHEA:41908]
  (2E)-butenoyl-[ACP] + NADPH + H(+) = butanoyl-[ACP] + NADP(+) [RHEA:41812]
  (3R)-hydroxyoctanoyl-[ACP] = (2E)-octenoyl-[ACP] + H2O [RHEA:41844]
  3-oxohexadecanoyl-[ACP] + NADPH + H(+) = (3R)-hydroxyhexadecanoyl-[ACP] + NADP(+) [RHEA:41904]
  3-oxobutanoyl-[ACP] + NADPH + H(+) = (3R)-hydroxybutanoyl-[ACP] + NADP(+) [RHEA:41804]
  (3R)-hydroxydodecanoyl-[ACP] = (2E)-dodecenoyl-[ACP] + H2O [RHEA:41876]
  (3R)-hydroxybutanoyl-[ACP] = (2E)-butenoyl-[ACP] + H2O [RHEA:41808]
  3-oxohexanoyl-[ACP] + NADPH + H(+) = (3R)-hydroxyhexanoyl-[ACP] + NADP(+) [RHEA:41824]
  hexadecanoyl-[ACP] + malonyl-[ACP] + H(+) = 3-oxooctadecanoyl-[ACP] + holo-[ACP] + CO2 [RHEA:41916]
  (3R)-hydroxyhexanoyl-[ACP] = (2E)-hexenoyl-[ACP] + H2O [RHEA:41828]
  3-oxodecanoyl-[ACP] + NADPH + H(+) = (3R)-hydroxydecanoyl-[ACP] + NADP(+) [RHEA:41856]
  3-oxooctanoyl-[ACP] + NADPH + H(+) = (3R)-hydroxyoctanoyl-[ACP] + NADP(+) [RHEA:41840]
  (3R)-hydroxytetradecanoyl-[ACP] = (2E)-tetradecenoyl-[ACP] + H2O [RHEA:41892]
  3-oxododecanoyl-[ACP] + NADPH + H(+) = (3R)-hydroxydodecanoyl-[ACP] + NADP(+) [RHEA:41872]
  (2E)-octadecenoyl-[ACP] + NADPH + H(+) = octadecanoyl-[ACP] + NADP(+) [RHEA:41928]
  (2E)-tetradecenoyl-[ACP] + NADPH + H(+) = tetradecanoyl-[ACP] + NADP(+) [RHEA:41896]
  (2E)-octenoyl-[ACP] + NADPH + H(+) = octanoyl-[ACP] + NADP(+) [RHEA:41848]
  (3R)-hydroxyoctadecanoyl-[ACP] = (2E)-octadecenoyl-[ACP] + H2O [RHEA:41924]
  (2E)-hexenoyl-[ACP] + NADPH + H(+) = hexanoyl-[ACP] + NADP(+) [RHEA:41832]
  (2E)-hexadecenoyl-[ACP] + NADPH + H(+) = hexadecanoyl-[ACP] + NADP(+) [RHEA:41912]
  acetyl-[ACP] + malonyl-[ACP] + H(+) = 3-oxobutanoyl-[ACP] + holo-[ACP] + CO2 [RHEA:41800]
  3-oxotetradecanoyl-[ACP] + NADPH + H(+) = (3R)-hydroxytetradecanoyl-[ACP] + NADP(+) [RHEA:41888]
  (2E)-decenoyl-[ACP] + NADPH + H(+) = decanoyl-[ACP] + NADP(+) [RHEA:41864]
  (2E)-dodecenoyl-[ACP] + NADPH + H(+) = dodecanoyl-[ACP] + NADP(+) [RHEA:41880]
  tetradecanoyl-[ACP] + H2O = tetradecanoate + holo-[ACP] + H(+) [RHEA:30123]
  hexadecanoyl-[ACP] + H2O = hexadecanoate + holo-[ACP] + H(+) [RHEA:41932]
  holo-[ACP] + acetyl-CoA = acetyl-[ACP] + CoA [RHEA:41788]
  3-oxooctadecanoyl-[ACP] + NADPH + H(+) = (3R)-hydroxyoctadecanoyl-[ACP] + NADP(+) [RHEA:41920]

Pathway: fatty acid biosynthesis (lipid metabolism) in Leptinotarsa decemlineata.
